L-phenylalanine biosynthesis in Mycobacterium angelicum

Class: Amino-acid biosynthesis. Proteins placed by automatic annotation (unreviewed entries).

Sub-pathway: phenylpyruvate from prephenate
Step 1 of 1: prephenate dehydratase (EC 4.2.1.51). Genes: pheA (BST12_20900, A0A1W9ZIX5)
  prephenate + H(+) = 3-phenylpyruvate + CO2 + H2O [RHEA:21648]
